MapMan bin: Coenzyme metabolism > iron-sulfur cluster assembly machinery > cytosolic CIA system > assembly phase > electron donor complex > component DRE2
Species: Brachypodium distachyon
Database: MapMan bin assignment (PLAZA 5.0)
Identifier: 7.11.3.1.1.1
Parent bin: Coenzyme metabolism > iron-sulfur cluster assembly machinery > cytosolic CIA system > assembly phase > electron donor complex

Genes assigned to this bin (2):
- LOC100834688 (anamorsin homolog)
- LOC100836098 (anamorsin homolog)
